Phosphatidylserine biosynthesis in Hucho hucho

Class: Phospholipid metabolism. Proteins placed by automatic annotation (unreviewed entries).

Member: L-serine-phosphatidylethanolamine phosphatidyltransferase (EC 2.7.8.29). Genes: ENSHHUG00000012664.1 (A0A4W5L563), ENSHHUG00000028352.1 (A0A4W5N520)
  a 1,2-diacyl-sn-glycero-3-phosphoethanolamine + L-serine = a 1,2-diacyl-sn-glycero-3-phospho-L-serine + ethanolamine [RHEA:27606]
Member: L-serine-phosphatidylethanolamine phosphatidyltransferase (EC 2.7.8.29). Genes: ENSHHUG00000025160.1 (A0A4W5MT87)
  a 1,2-diacyl-sn-glycero-3-phosphoethanolamine + L-serine = a 1,2-diacyl-sn-glycero-3-phospho-L-serine + ethanolamine [RHEA:27606]
  1-hexadecanoyl-2-(4Z,7Z,10Z,13Z,16Z,19Z-docosahexaenoyl)-sn-glycero-3-phosphoethanolamine + L-serine = 1-hexadecanoyl-2-(4Z,7Z,10Z,13Z,16Z,19Z-docosahexaenoyl)-sn-glycero-3-phosphoserine + ethanolamine [RHEA:41488]
  1-(1Z-octadecenyl)-2-(5Z,8Z,11Z,14Z- eicosatetraenoyl)-sn-glycero-3-phosphoethanolamine + L-serine = 1-(1Z-octadecenyl)-2-(5Z,8Z,11Z,14Z-eicosatetraenoyl)-sn-glycero-3-phospho-L-serine + ethanolamine [RHEA:41604]
  1-(1Z-octadecenyl)-2-(9Z-octadecenoyl)-sn-glycero-3-phosphoethanolamine + L-serine = 1-(1Z-octadecenyl)-2-(9Z-octadecenoyl)-sn-glycero-3-phospho-L-serine + ethanolamine [RHEA:41600]
  1-octadecanoyl-2-(4Z,7Z,10Z,13Z,16Z,19Z-docosahexaenoyl)-sn-glycero-3-phosphoethanolamine + L-serine = 1-octadecanoyl-2-(4Z,7Z,10Z,13Z,16Z,19Z-docosahexaenoyl)-sn-glycero-3-phosphoserine + ethanolamine [RHEA:41492]
  1-octadecanoyl-2-(9Z-octadecenoyl)-sn-glycero-3-phosphoethanolamine + L-serine = 1-octadecanoyl-2-(9Z-octadecenoyl)-sn-glycero-3-phospho-L-serine + ethanolamine [RHEA:40795]
  1-(1Z-octadecenyl)-2-(4Z,7Z,10Z,13Z,16Z,19Z-docosahexaenoyl)-sn-glycero-3-phosphoethanolamine + L-serine = 1-(1Z-octadecenyl)-2-(4Z,7Z,10Z,13Z,16Z,19Z-docosahexaenoyl)-sn-glycero-3-phospho-L-serine + ethanolamine [RHEA:41496]
  1-octadecanoyl-2-(5Z,8Z,11Z,14Z)-eicosatetraenoyl-sn-glycero-3-phosphoethanolamine + L-serine = 1-octadecanoyl-2-(5Z,8Z,11Z,14Z)-eicosatetraenoyl-sn-glycero-3-phosphoserine + ethanolamine [RHEA:41500]
  1-hexadecanoyl-2-(9Z-octadecenoyl)-sn-glycero-3-phosphoethanolamine + L-serine = 1-hexadecanoyl-2-(9Z-octadecenoyl)-sn-glycero-3-phospho-L-serine + ethanolamine [RHEA:41484]
Member: L-serine-phosphatidylethanolamine phosphatidyltransferase (EC 2.7.8.29). Genes: ENSHHUG00000025160.1 (A0A4W5MTI4)
  a 1,2-diacyl-sn-glycero-3-phosphoethanolamine + L-serine = a 1,2-diacyl-sn-glycero-3-phospho-L-serine + ethanolamine [RHEA:27606]
  1-octadecanoyl-2-(4Z,7Z,10Z,13Z,16Z,19Z-docosahexaenoyl)-sn-glycero-3-phosphoethanolamine + L-serine = 1-octadecanoyl-2-(4Z,7Z,10Z,13Z,16Z,19Z-docosahexaenoyl)-sn-glycero-3-phosphoserine + ethanolamine [RHEA:41492]
  1-(1Z-octadecenyl)-2-(5Z,8Z,11Z,14Z- eicosatetraenoyl)-sn-glycero-3-phosphoethanolamine + L-serine = 1-(1Z-octadecenyl)-2-(5Z,8Z,11Z,14Z-eicosatetraenoyl)-sn-glycero-3-phospho-L-serine + ethanolamine [RHEA:41604]
  1-octadecanoyl-2-(9Z-octadecenoyl)-sn-glycero-3-phosphoethanolamine + L-serine = 1-octadecanoyl-2-(9Z-octadecenoyl)-sn-glycero-3-phospho-L-serine + ethanolamine [RHEA:40795]
  1-hexadecanoyl-2-(9Z-octadecenoyl)-sn-glycero-3-phosphoethanolamine + L-serine = 1-hexadecanoyl-2-(9Z-octadecenoyl)-sn-glycero-3-phospho-L-serine + ethanolamine [RHEA:41484]
  1-octadecanoyl-2-(5Z,8Z,11Z,14Z)-eicosatetraenoyl-sn-glycero-3-phosphoethanolamine + L-serine = 1-octadecanoyl-2-(5Z,8Z,11Z,14Z)-eicosatetraenoyl-sn-glycero-3-phosphoserine + ethanolamine [RHEA:41500]
  1-(1Z-octadecenyl)-2-(4Z,7Z,10Z,13Z,16Z,19Z-docosahexaenoyl)-sn-glycero-3-phosphoethanolamine + L-serine = 1-(1Z-octadecenyl)-2-(4Z,7Z,10Z,13Z,16Z,19Z-docosahexaenoyl)-sn-glycero-3-phospho-L-serine + ethanolamine [RHEA:41496]
  1-(1Z-octadecenyl)-2-(9Z-octadecenoyl)-sn-glycero-3-phosphoethanolamine + L-serine = 1-(1Z-octadecenyl)-2-(9Z-octadecenoyl)-sn-glycero-3-phospho-L-serine + ethanolamine [RHEA:41600]
  1-hexadecanoyl-2-(4Z,7Z,10Z,13Z,16Z,19Z-docosahexaenoyl)-sn-glycero-3-phosphoethanolamine + L-serine = 1-hexadecanoyl-2-(4Z,7Z,10Z,13Z,16Z,19Z-docosahexaenoyl)-sn-glycero-3-phosphoserine + ethanolamine [RHEA:41488]
Member: L-serine-phosphatidylethanolamine phosphatidyltransferase (EC 2.7.8.29). Genes: ENSHHUG00000016831.1 (A0A4W5LKK4)
  a 1,2-diacyl-sn-glycero-3-phosphoethanolamine + L-serine = a 1,2-diacyl-sn-glycero-3-phospho-L-serine + ethanolamine [RHEA:27606]
  a 1,2-diacyl-sn-glycero-3-phosphocholine + L-serine = a 1,2-diacyl-sn-glycero-3-phospho-L-serine + choline [RHEA:45088]
